DTDP-L-rhamnose biosynthesis in Glaesserella australis

Class: Carbohydrate biosynthesis. Proteins placed by automatic annotation (unreviewed entries).

Member: dTDP-4-dehydrorhamnose 3,5-epimerase (EC 5.1.3.13). Genes: rfbC (C5N92_09775, A0A328BV96)
  dTDP-4-dehydro-6-deoxy-alpha-D-glucose = dTDP-4-dehydro-beta-L-rhamnose [RHEA:16969]
Member: dTDP-4-dehydrorhamnose reductase (EC 1.1.1.133). Genes: rfbD (C5N92_09785, A0A328BV22)
  dTDP-beta-L-rhamnose + NADP(+) = dTDP-4-dehydro-beta-L-rhamnose + NADPH + H(+) [RHEA:21796]
